Pathway: O-Antigen nucleotide sugar biosynthesis - Wenzhouxiangella marina
KEGG pathway wma00541
Organism: Wenzhouxiangella marina (Prokaryotes > Bacteria > other Gammaproteobacteria > Wenzhouxiangella)
Projected from a reference pathway through KEGG orthologs, so not all of it need apply to this organism.
Only part of this genome's gene assignments is listed here.
Class: Metabolism > Glycan biosynthesis and metabolism

[CMP-KDO biosynthesis, ribulose-5P => CMP-KDO (module M00063, complete in this genome)]
(1) D-Ribulose 5-phosphate <=> D-Arabinose 5-phosphate. D-Arabinose 5-phosphate <=> D-Ribulose 5-phosphate (R01530, EC 5.3.1.13). Catalysed by arabinose-5-phosphate isomerase: WM2015_640.
(2) D-Arabinose 5-phosphate => 3-Deoxy-D-manno-octulosonate 8-phosphate. 3-Deoxy-D-manno-octulosonate 8-phosphate + Orthophosphate <=> Phosphoenolpyruvate + D-Arabinose 5-phosphate + H2O (R03254, EC 2.5.1.55). Catalysed by 2-dehydro-3-deoxyphosphooctonate aldolase (KDO 8-P synthase): WM2015_411.
(3) 3-Deoxy-D-manno-octulosonate 8-phosphate => 3-Deoxy-D-manno-octulosonate. 3-Deoxy-D-manno-octulosonate 8-phosphate + H2O <=> 3-Deoxy-D-manno-octulosonate + Orthophosphate (R03350, EC 3.1.3.45). Catalysed by 3-deoxy-D-manno-octulosonate 8-phosphate phosphatase (KDO 8-P phosphatase): WM2015_639.
(4) 3-Deoxy-D-manno-octulosonate => CMP-3-deoxy-D-manno-octulosonate. CTP + 3-Deoxy-D-manno-octulosonate <=> Diphosphate + CMP-3-deoxy-D-manno-octulosonate (R03351, EC 2.7.7.38). Catalysed by 3-deoxy-manno-octulosonate cytidylyltransferase (CMP-KDO synthetase): WM2015_1763, WM2015_1821.

[dTDP-L-Rha biosynthesis, Glc-1P => dTDP-L-Rha (module M00793, complete in this genome)]
(1) D-Glucose 1-phosphate => dTDP-glucose. dTTP + D-Glucose 1-phosphate <=> Diphosphate + dTDP-glucose (R02328, EC 2.7.7.24). Catalysed by glucose-1-phosphate thymidylyltransferase: WM2015_2019.
(2) dTDP-glucose => dTDP-4-oxo-6-deoxy-D-glucose. dTDP-glucose <=> dTDP-4-oxo-6-deoxy-D-glucose + H2O (R06513, EC 4.2.1.46). Catalysed by dTDP-glucose 4,6-dehydratase: WM2015_2020.
(3) dTDP-4-oxo-6-deoxy-D-glucose <=> dTDP-4-dehydro-beta-L-rhamnose (R06514, EC 5.1.3.13). Catalysed by dTDP-4-dehydrorhamnose 3,5-epimerase: WM2015_2018.
(4) dTDP-4-dehydro-beta-L-rhamnose => dTDP-L-rhamnose. dTDP-L-rhamnose + NADP+ <=> dTDP-4-dehydro-beta-L-rhamnose + NADPH + H+ (R02777, EC 1.1.1.133). Catalysed by dTDP-4-dehydrorhamnose reductase: WM2015_2017.

[UDP-GalNAcA biosynthesis, UDP-GlcNAc => UDP-GalNAcA (module M01036, partly present)]
(1) UDP-N-acetyl-alpha-D-glucosamine => UDP-N-acetyl-2-amino-2-deoxy-D-glucuronate. UDP-N-acetyl-alpha-D-glucosamine + 2 NAD+ + H2O <=> UDP-N-acetyl-2-amino-2-deoxy-D-glucuronate + 2 NADH + 2 H+ (R00421, EC 1.1.1.136). Catalysed by UDP-N-acetyl-D-glucosamine/UDP-N-acetyl-D-galactosamine dehydrogenase: WM2015_2254.
(2) UDP-N-acetyl-2-amino-2-deoxy-D-glucuronate <=> UDP-N-acetyl-D-galactosaminuronic acid. Reaction R08706.
(3) From the substrate of step 1: UDP-N-acetyl-alpha-D-glucosamine => UDP-N-acetyl-D-galactosamine. Reaction R00418.
(4) UDP-N-acetyl-D-galactosamine => UDP-N-acetyl-D-galactosaminuronic acid. UDP-N-acetyl-D-galactosamine + 2 NAD+ + H2O <=> UDP-N-acetyl-D-galactosaminuronic acid + 2 NADH + 2 H+ (R06894, EC 1.1.1.-). Catalysed by UDP-N-acetyl-D-glucosamine/UDP-N-acetyl-D-galactosamine dehydrogenase: WM2015_2254.

[Further reactions]
CDP-4-dehydro-6-deoxy-D-glucose => CDP-4-dehydro-3,6-dideoxy-D-glucose. CDP-4-dehydro-3,6-dideoxy-D-glucose + NAD+ + H2O <=> CDP-4-dehydro-6-deoxy-D-glucose + NADH + H+ (R03391, EC 1.17.1.1). Catalysed by CDP-4-dehydro-6-deoxyglucose reductase, E3: WM2015_657.
CDP-4-dehydro-6-deoxy-D-glucose => CDP-4-dehydro-3,6-dideoxy-D-glucose. CDP-4-dehydro-3,6-dideoxy-D-glucose + NADP+ + H2O <=> CDP-4-dehydro-6-deoxy-D-glucose + NADPH + H+ (R03392, EC 1.17.1.1). Catalysed by CDP-4-dehydro-6-deoxyglucose reductase, E3: WM2015_657.
GDP-4-dehydro-6-deoxy-D-mannose => GDP-4-amino-4,6-dideoxy-alpha-D-mannose. GDP-4-amino-4,6-dideoxy-alpha-D-mannose + 2-Oxoglutarate <=> GDP-4-dehydro-6-deoxy-D-mannose + L-Glutamate (R10460, EC 2.6.1.102). Catalysed by perosamine synthetase: WM2015_2387.
D-Mannose 1-phosphate <=> GDP-mannose. GTP + D-Mannose 1-phosphate <=> Diphosphate + GDP-mannose (R00885, EC 2.7.7.13). Catalysed by mannose-1-phosphate guanylyltransferase / mannose-6-phosphate isomerase: WM2015_2016.
D-Glucose 1-phosphate <=> UDP-glucose. UTP + D-Glucose 1-phosphate <=> Diphosphate + UDP-glucose (R00289, EC 2.7.7.9). Catalysed by UTP--glucose-1-phosphate uridylyltransferase: WM2015_523.
N-Acetyl-alpha-D-glucosamine 1-phosphate => UDP-N-acetyl-alpha-D-glucosamine. UTP + N-Acetyl-alpha-D-glucosamine 1-phosphate <=> Diphosphate + UDP-N-acetyl-alpha-D-glucosamine (R00416, EC 2.7.7.23). Catalysed by bifunctional UDP-N-acetylglucosamine pyrophosphorylase / glucosamine-1-phosphate N-acetyltransferase: WM2015_2581.

[Modules complete in this genome]
CMP-KDO biosynthesis, ribulose-5P => CMP-KDO (M00063)
dTDP-L-Rha biosynthesis, Glc-1P => dTDP-L-Rha (M00793)
